A KEGG organism pathway
Organism: Pseudoduganella chitinolytica (Prokaryotes > Bacteria > Betaproteobacteria > Pseudoduganella)
Genes are placed on KEGG's reference pathway by orthology. The organism may not use every step.

## Genes
  recJ (PX653_08155): single-stranded-DNA-specific exonuclease RecJ [K07462; EC 3.1.-.-]
  ssb (PX653_09125): single-stranded DNA-binding protein [K03111]
  ssb (PX653_22705): single-stranded DNA-binding protein [K03111]
  recO (PX653_03450): DNA repair protein RecO [K03584]
  recR (PX653_12245): recombination mediator RecR [K06187]
  recA (PX653_18540): recombinase RecA [K03553]
  polA (PX653_16345): DNA polymerase I [K02335; EC 2.7.7.7]
  ruvA (PX653_16460): Holliday junction branch migration protein RuvA [K03550]
  ruvC (PX653_16465): crossover junction endodeoxyribonuclease RuvC [K01159; EC 3.1.21.10]
  recG (PX653_20005): ATP-dependent DNA helicase RecG [K03655; EC 5.6.2.4]
  recB (PX653_04390): exodeoxyribonuclease V subunit beta [K03582; EC 3.1.11.5]
  recD (PX653_04395): exodeoxyribonuclease V subunit alpha [K03581; EC 3.1.11.5]
  dnaE (PX653_26770): DNA polymerase III subunit alpha [K02337; EC 2.7.7.7]
  dnaN (PX653_23180): DNA polymerase III subunit beta [K02338; EC 2.7.7.7]
  PX653_12260: DNA polymerase III subunit gamma/tau [K02343; EC 2.7.7.7]
  holA (PX653_19445): DNA polymerase III subunit delta [K02340; EC 2.7.7.7]
  PX653_07375: DNA polymerase III subunit delta' [K02341; EC 2.7.7.7]
  PX653_07545: 3'-5' exonuclease [K02342; EC 2.7.7.7]
  dnaQ (PX653_07845): DNA polymerase III subunit epsilon [K02342; EC 2.7.7.7]
  PX653_27365: DNA polymerase III subunit chi [K02339; EC 2.7.7.7]
  PX653_22465: primosomal protein N' [K04066; EC 5.6.2.4]
  priB (PX653_01005): primosomal replication protein N [K02686]

Name of this pathway: Homologous recombination - Pseudoduganella chitinolytica
KEGG pathway tct03440
Class: Genetic Information Processing > Replication and repair

Homologous recombination (HR) is essential for the accurate repair of DNA double-strand breaks (DSBs), potentially lethal lesions. HR takes place in the late S-G2 phase of the cell cycle and involves the generation of a single-stranded region of DNA, followed by strand invasion, formation of a Holliday junction, DNA synthesis using the intact strand as a template, branch migration and resolution. It is investigated that RecA/Rad51 family proteins play a central role. The breast cancer susceptibility protein Brca2 and the RecQ helicase BLM (Bloom syndrome mutated) are tumor suppressors that maintain genome integrity, at least in part, through HR.
